16S rRNA modification in Pyruvatibacter mobilis CGMCC 1.15125

Genome GCF_012848855.1 (Alphaproteobacteria); 10 of 16 orthologous groups present.

- RsmA, 16S rRNA A1518 and A1519 N6-dimethyltransferase RsmA/KsgA/DIM1 (COG0030; EC 2.1.1.182): HG718_RS08230 (WP_160587484.1, 286 aa)
  adenosine(1518)/adenosine(1519) in 16S rRNA + 4 S-adenosyl-L-methionine = N(6)-dimethyladenosine(1518)/N(6)-dimethyladenosine(1519) in 16S rRNA + 4 S-adenosyl-L-homocysteine + 4 H(+)
- RsmB, 16S rRNA C967 or C1407 C5-methylase, RsmB/RsmF family (COG0144; EC 2.1.1.176): HG718_RS08425 (WP_160587459.1, 408 aa), HG718_RS14020 (WP_160587220.1, 485 aa)
  cytidine(967) in 16S rRNA + S-adenosyl-L-methionine = 5-methylcytidine(967) in 16S rRNA + S-adenosyl-L-homocysteine + H(+)
- RsmD, 16S rRNA G966 N2-methylase RsmD (COG0742; EC 2.1.1.171): HG718_RS10430 (WP_160588388.1, 192 aa)
  guanosine(966) in 16S rRNA + S-adenosyl-L-methionine = N(2)-methylguanosine(966) in 16S rRNA + S-adenosyl-L-homocysteine + H(+)
- RsmE, 16S rRNA U1498 N3-methylase RsmE (COG1385; EC 2.1.1.193): HG718_RS10285 (WP_160588349.1, 253 aa)
  uridine(1498) in 16S rRNA + S-adenosyl-L-methionine = N(3)-methyluridine(1498) in 16S rRNA + S-adenosyl-L-homocysteine + H(+)
- RsmG, 16S rRNA G527 N7-methylase RsmG (COG0357; EC 2.1.1.170): HG718_RS13580 (WP_205345643.1, 225 aa)
  guanosine(527) in 16S rRNA + S-adenosyl-L-methionine = N(7)-methylguanosine(527) in 16S rRNA + S-adenosyl-L-homocysteine
- RmsH, 16S rRNA C1402 N4-methylase RsmH (COG0275; EC 2.1.1.199): HG718_RS03200 (WP_244617786.1, 360 aa)
  cytidine(1402) in 16S rRNA + S-adenosyl-L-methionine = N(4)-methylcytidine(1402) in 16S rRNA + S-adenosyl-L-homocysteine + H(+)
- RsmI, 16S rRNA C1402 (ribose-2'-O) methylase RsmI (COG0313; EC 2.1.1.198): HG718_RS13315 (WP_160587104.1, 323 aa)
  cytidine(1402) in 16S rRNA + S-adenosyl-L-methionine = 2'-O-methylcytidine(1402) in 16S rRNA + S-adenosyl-L-homocysteine + H(+)
- RimM, 16S rRNA maturation factor RimM (COG0806): HG718_RS14695 (WP_160586372.1, 189 aa)
- YbeY, 16S rRNA maturation RNase YbeY (COG0319): HG718_RS13175 (WP_160587085.1, 174 aa)
- RlmE, 16S rRNA U1369 methylase RlmE/FtsJ (COG0293): HG718_RS08435 (WP_160587458.1, 250 aa)
Not found in this genome: RsmC (COG2813), RsuA (COG1187), IMP4 (COG2136), Nop10 (COG2260), Tsr3 (COG2042), GAR1 (COG3277)
